Nitrogen metabolism in Erysiphe necator

Class: Energy metabolism. Proteins placed by automatic annotation (unreviewed entries).

Member: glutamate synthase (NADH) (EC 1.4.1.14). Genes: EV44_g4391 (A0A0B1PD66)
  2 L-glutamate + NAD(+) = L-glutamine + 2-oxoglutarate + NADH + H(+) [RHEA:13753]
